RNA processing > pre-mRNA splicing > intron-lariat-RNA degrading
Spirodela polyrhiza, MapMan bin assignment (PLAZA 5.0)

Identifier: 16.2.8
Parent bin: RNA processing > pre-mRNA splicing
Child terms with annotated genes: RNA processing > pre-mRNA splicing > intron-lariat-RNA degrading > intron-lariat-RNA degrading enzyme (DBR1) (1)

RNA processing > pre-mRNA splicing > intron-lariat-RNA degrading > intron-lariat-RNA degrading enzyme (DBR1) (1):
- Spipo2G0106600
